FAD biosynthesis in Zoogloea dura

Class: Cofactor biosynthesis. Proteins placed by automatic annotation (unreviewed entries).

Sub-pathway: FAD from FMN
Step 1 of 1: FAD synthase (EC 2.7.7.2); riboflavin kinase (EC 2.7.1.26). Genes: HHL15_15405 (A0A848G4I2)
  FMN + ATP + H(+) = FAD + diphosphate [RHEA:17237]
  riboflavin + ATP = FMN + ADP + H(+) [RHEA:14357]
